Prostaglandin biosynthesis in Atta cephalotes

Class: Lipid metabolism. Proteins placed by automatic annotation (unreviewed entries).

Other members. Genes: 105617815 (A0A158NB49)
